A KEGG organism pathway
Organism: Comamonas sp. B21-038 (Prokaryotes > Bacteria > Betaproteobacteria > Comamonas)
Derived from the reference map by orthology, which does not show that the pathway is active here.
Only part of this genome's gene assignments is listed here.

[Reactions]
Sulfate => Adenylyl sulfate. ATP + Sulfate <=> Diphosphate + Adenylyl sulfate (R00529, EC 2.7.7.4). Catalysed by sulfate adenylyltransferase subunit 2: cysD (MJ205_07445).
(2S,4S)-4-Hydroxy-2,3,4,5-tetrahydrodipicolinate => 2,3,4,5-Tetrahydrodipicolinate. 2,3,4,5-Tetrahydrodipicolinate + NAD+ + H2O <=> (2S,4S)-4-Hydroxy-2,3,4,5-tetrahydrodipicolinate + NADH + H+ (R04198, EC 1.17.1.8). Catalysed by 4-hydroxy-tetrahydrodipicolinate reductase: dapB (MJ205_22155).
(2S,4S)-4-Hydroxy-2,3,4,5-tetrahydrodipicolinate => 2,3,4,5-Tetrahydrodipicolinate. 2,3,4,5-Tetrahydrodipicolinate + NADP+ + H2O <=> (2S,4S)-4-Hydroxy-2,3,4,5-tetrahydrodipicolinate + NADPH + H+ (R04199, EC 1.17.1.8). Catalysed by 4-hydroxy-tetrahydrodipicolinate reductase: dapB.

[Other genes on the map]
asd (MJ205_14885): aspartate-semialdehyde dehydrogenase [K00133; EC 1.2.1.11]

Name of this pathway: Monobactam biosynthesis - Comamonas sp. B21-038
KEGG pathway comb00261
Class: Metabolism > Biosynthesis of other secondary metabolites
